Isopentenyl diphosphate biosynthesis via DXP pathway in Actinoalloteichus hoggarensis

Class: Isoprenoid biosynthesis. Proteins placed by automatic annotation (unreviewed entries).

Sub-pathway: isopentenyl diphosphate from 1-deoxy-D-xylulose 5-phosphate
Step 1 of 6: 1-deoxy-D-xylulose-5-phosphate reductoisomerase (EC 1.1.1.267). Genes: dxr (AHOG_08485, A0A221W0R6)
  2-C-methyl-D-erythritol 4-phosphate + NADP(+) = 1-deoxy-D-xylulose 5-phosphate + NADPH + H(+) [RHEA:13717]
Step 2 of 6: 2-C-methyl-D-erythritol 4-phosphate cytidylyltransferase (EC 2.7.7.60). Genes: ispD (AHOG_01670, A0A221VWS2)
  2-C-methyl-D-erythritol 4-phosphate + CTP + H(+) = 4-CDP-2-C-methyl-D-erythritol + diphosphate [RHEA:13429]
Step 3 of 6: 4-(cytidine 5'-diphospho)-2-C-methyl-D-erythritol kinase (EC 2.7.1.148). Genes: ispE (AHOG_03420, A0A221VXS2)
  4-CDP-2-C-methyl-D-erythritol + ATP = 4-CDP-2-C-methyl-D-erythritol 2-phosphate + ADP + H(+) [RHEA:18437]
Step 4 of 6: 2-C-methyl-D-erythritol 2,4-cyclodiphosphate synthase (EC 4.6.1.12). Genes: ispF (AHOG_01675, A0A221VWS1)
  4-CDP-2-C-methyl-D-erythritol 2-phosphate = 2-C-methyl-D-erythritol 2,4-cyclic diphosphate + CMP [RHEA:23864]
Step 5 of 6: (E)-4-hydroxy-3-methylbut-2-enyl-diphosphate synthase (flavodoxin) (EC 1.17.7.3). Genes: ispG (AHOG_08495, A0A221W0Q3)
  (2E)-4-hydroxy-3-methylbut-2-enyl diphosphate + oxidized [flavodoxin] + H2O + 2 H(+) = 2-C-methyl-D-erythritol 2,4-cyclic diphosphate + reduced [flavodoxin] [RHEA:43604]
Step 6 of 6: 4-hydroxy-3-methylbut-2-enyl diphosphate reductase (EC 1.17.7.4). Genes: ispH (AHOG_03985, A0A221VY64)
  isopentenyl diphosphate + 2 oxidized [2Fe-2S]-[ferredoxin] + H2O = (2E)-4-hydroxy-3-methylbut-2-enyl diphosphate + 2 reduced [2Fe-2S]-[ferredoxin] + 2 H(+) [RHEA:24488]
  dimethylallyl diphosphate + 2 oxidized [2Fe-2S]-[ferredoxin] + H2O = (2E)-4-hydroxy-3-methylbut-2-enyl diphosphate + 2 reduced [2Fe-2S]-[ferredoxin] + 2 H(+) [RHEA:24825]
